Organism: Periweissella fabalis. Proteins placed by automatic annotation (unreviewed entries).

Sub-pathway: (S)-malate from fumarate
Step 1 of 1: fumarate hydratase (EC 4.2.1.2). Genes: fumC (HF964_04430, A0A7X6N3G0)
  (S)-malate = fumarate + H2O [RHEA:12460]

Sub-pathway: oxaloacetate from (S)-malate (quinone route)
Step 1 of 1: malate dehydrogenase (quinone) (EC 1.1.5.4). Genes: mqo (HF964_02295, A0A7X6N0P8)
  (S)-malate + a quinone = a quinol + oxaloacetate [RHEA:46012]

Pathway: tricarboxylic acid cycle (carbohydrate metabolism) in Periweissella fabalis.
